Organism: Microbacterium caowuchunii. Proteins placed by automatic annotation (unreviewed entries).

Sub-pathway: D-alanine from L-alanine
Step 1 of 1: alanine racemase (EC 5.1.1.1). Genes: alr (F6B40_03125, A0A5N0TLT8)
  L-alanine = D-alanine [RHEA:20249]

Pathway: D-alanine biosynthesis (amino-acid biosynthesis) in Microbacterium caowuchunii.
